RNA polymerase in Schaalia meyeri W712

Genome GCF_001262055.1 (Actinomycetota); 6 of 16 orthologous groups present.

- RpoA, DNA-directed RNA polymerase, alpha subunit/40 kD subunit (COG0202): ADJ76_RS00470 (WP_050694306.1, 331 aa)
- RpoB, DNA-directed RNA polymerase, beta subunit/140 kD subunit (COG0085): ADJ76_RS00300 (WP_050694282.1, 1158 aa)
- RpoC, DNA-directed RNA polymerase, beta' subunit/160 kD subunit (COG0086): ADJ76_RS00305 (WP_050694283.1, 1300 aa)
- RpoD, DNA-directed RNA polymerase, sigma subunit (sigma70/sigma32) (COG0568): ADJ76_RS03815 (WP_050694864.1, 519 aa)
- RpoE, DNA-directed RNA polymerase specialized sigma subunit, sigma24 family (COG1595): ADJ76_RS05090 (WP_050695065.1, 210 aa)
- RpoZ, DNA-directed RNA polymerase, subunit K/omega (COG1758): ADJ76_RS03220 (WP_050694763.1, 88 aa)
Not found in this genome: RpoE (COG3343), RpoEps (COG5503), RpoF (COG1460), RpoN (COG1508), FliA (COG1191), RPB5 (COG2012), RPB7 (COG1095), RPB9 (COG1594), RPB11 (COG1761), RPC10 (COG1996)
